Organism: Panicum hallii
Source: PhalliiCyc enzyme list, placed on PMN pathways by enzyme name (computationally predicted pathway/genome database)

Reactions in order:
1. S-adenosyl-L-methionine + O-phosphoethanolamine => H+ + S-adenosyl-L-homocysteine + N-methylethanolamine phosphate (EC 2.1.1.103)
   enzyme: phosphoethanolamine N-methyltransferase, encoded by Pahal.5G195000, Pahal.5G195100, Pahal.3G193400, Pahal.3G301300, Pahal.5G092100, Pahal.9G221600
2. S-adenosyl-L-methionine + N-methylethanolamine phosphate => H+ + N-dimethylethanolamine phosphate + S-adenosyl-L-homocysteine (EC 2.1.1.103)
   no enzyme is linked to this step in the database
3. H+ + N-dimethylethanolamine phosphate + CTP => CDP-N-dimethylethanolamine + diphosphate (EC 2.7.7)
   no enzyme is linked to this step in the database
4. CDP-N-dimethylethanolamine + a 1,2-diacyl-sn-glycerol => a phosphatidyl-N-dimethylethanolamine + CMP + H+ (EC 2.7.8)
   no enzyme is linked to this step in the database
5. S-adenosyl-L-methionine + a phosphatidyl-N-dimethylethanolamine => a phosphatidylcholine + S-adenosyl-L-homocysteine + H+ (EC 2.1.1.71)
   no enzyme is linked to this step in the database

Genes (6): Pahal.5G195000, Pahal.5G195100, Pahal.3G193400, Pahal.3G301300, Pahal.5G092100, Pahal.9G221600

The pathway described above is: phosphatidylcholine biosynthesis IV

Identifier: PWY4FS-4
Pathway class: Phosphatidylcholine Biosynthesis
Evidence in the reference record: experimental
References: PMID 7998981, 16666464, 16666397

Summary (from the reference record of this pathway):
Phosphatidylcholine is one of the major constituents of membrane phospholipids (see superpathway of phospholipid biosynthesis II (plants)). The phosphatidylcholine biosynthetic pathways vary among different organisms. There are at least four alternative routes have been reported in plants. Two additional routes were reported in animals[PMID 438165] and bacteria[PMID 10858449]. 1) The Kennedy pathway (phosphatidylcholine biosynthesis I) depends on choline kinase and on the availability of choline. 2) The second pathway (phosphatidylcholine biosynthesis II) depends on three consecutive N-methylation steps that are carried out on phospho-bases, phosphoethanolamine, phospho-N-methylethanolamine, and phospho-N-dimethylethanolamine. 3) The third pathway (phosphatidylcholine biosynthesis IV) depends on an initial N-methylation with phospho-base phosphoethanolamine, and followed by two downstream N-methylations on phosphatidyl-bases, phosphatidyl-N-methylethanolamine and phosphatidyl-N-dimethylethanolamine. In plants, phosphatidyl-N-methylethanolamine is believed to be derived from CDP-methylethanolamine, whereas in animals, it is a direct methylation product from phosphatidylethanolamine[PMID 438165]. 4) The forth pathway (depicted here) depends on two N-methylations with phospho-base phosphoethanolamine and phospho-N-methylethanolamine, followed by a downstream N-methylation on phosphatidyl-base phosphatidyl-N-dimethylethanolamine. Radio tracer experiments with crude cell extracts suggested such a pathway in carrot[PMID 16666464] and in olive[PMID 7998981].
